Organism: Bacteroides sp. 2_2_4
Category: Metabolite Pathway / Metabolic
Propagated by homology from SMP0000975

Summary:
The biosynthesis of a enterobacterial common antigen can begin with a di-trans,octa-cis-undecaprenyl phosphate interacts with a Uridine diphosphate-N-acetylglucosamine through undecaprenyl-phosphate α-N-acetylglucosaminyl transferase resulting in a N-acetyl-α-D-glucosaminyl-diphospho-ditrans,octacis-undecaprenol and a Uridine 5'-monophosphate. The N-acetyl-α-D-glucosaminyl-diphospho-ditrans,octacis-undecaprenol then reacts with an UDP-ManNAcA from the Amino sugar and nucleotide sugar metabolism pathway. This reaction is metabolized by a UDP-N-acetyl-D-mannosaminuronic acid transferase resulting in a uridine 5' diphosphate, a hydrogen ion and a Undecaprenyl N-acetyl-glucosaminyl-N-acetyl-mannosaminuronate-4-acetamido-4,6-dideoxy-D-galactose pyrophosphate. Glucose 1 phosphate can be metabolize by interacting with a hydrogen ion and a thymidine 5-triphosphate by either reacting with a dTDP-glucose pyrophosphorylase or a dTDP-glucose pyrophosphorylase 2 resulting in the release of a pyrophosphate and a dTDP-D-glucose. The latter compound is then dehydrated through an dTDP-glucose 4,6-dehydratase 2 resulting in water and dTDP-4-dehydro-6-deoxy-D-glucose. The latter compound interacts with L-glutamic acid through a dTDP-4-dehydro-6-deoxy-D-glucose transaminase resulting in the release of oxoglutaric acid and dTDP-thomosamine. The latter compound interacts with acetyl-coa through a dTDP-fucosamine acetyltransferase resulting in a Coenzyme A, a hydrogen Ion and a TDP-Fuc4NAc. Undecaprenyl N-acetyl-glucosaminyl-N-acetyl-mannosaminuronate-4-acetamido-4,6-dideoxy-D-galactose pyrophosphate then interacts with a TDP--Fuc4NAc through a 4-acetamido-4,6-dideoxy-D-galactose transferase resulting in a hydrogen ion, a dTDP and a Undecaprenyl N-acetyl-glucosaminyl-N-acetyl-mannosaminuronate-4-acetamido-4,6-dideoxy-D-galactose pyrophosphate. This compound is then transported through a protein wzxE into the periplasmic space so that it can be incorporated into the outer membrane.

Reactions among these elements:
1. Thymidine 5'-triphosphate + Glucose 1-phosphate => dTDP-D-glucose + Pyrophosphate; enzyme: Glucose-1-phosphate thymidylyltransferase
2. dTDP-D-glucose => dTDP-4-dehydro-6-deoxy-D-glucose + Water; enzyme: dTDP-glucose 4,6-dehydratase

Proteins:
Glucose-1-phosphate thymidylyltransferase; dTDP-glucose 4,6-dehydratase

Genes in the diagram:
rfbA, BSCG_03998, BSCG_03992, BSCG_04833, BSCG_02296, recN, eryC, rfbB

Compounds and other labels in the diagram:
Acetyl-CoA; Coenzyme A; di-trans,octa-cis-undecaprenyl phosphate; dTDP-4-dehydro-6-deoxy-D-glucose; dTDP-D-glucose;  dTDP-thomosamine; Erythromycin; Glucose 1-phosphate; Hydrogen Ion; L-Glutamic acid; Magnesium; N-acetyl-α-D-glucosaminyl-diphospho-ditrans,octacis-undecaprenol; NAD; Oxoglutaric acid; Phosphate; Protein; Pyridoxal 5'-phosphate; Pyrophosphate; TDP-Fuc4NAc; Thymidine 5'-triphosphate; UDP-ManNAcA; Undecaprenyl N-acetyl-glucosaminyl-N-acetyl-mannosaminuronate-4-acetamido-4,6-dideoxy-D-galactose pyrophosphate; Undecaprenyl N-acetyl-glucosaminyl-N-acetyl-mannosaminuronate pyrophosphate; Uridine 5'-diphosphate; Uridine 5'-monophosphate; Uridine diphosphate-N-acetylglucosamine; Water

Pathway: Secondary Metabolites: Enterobacterial Common Antigen Biosynthesis (SMP0446434)